# Homologous recombination - Thioalkalivibrio nitratireducens
KEGG pathway tni03440
Organism: Thioalkalivibrio nitratireducens (Prokaryotes > Bacteria > other Gammaproteobacteria > Thioalkalivibrio)
Projected from a reference pathway through KEGG orthologs, so not all of it need apply to this organism.
Class: Genetic Information Processing > Replication and repair

Homologous recombination (HR) is essential for the accurate repair of DNA double-strand breaks (DSBs), potentially lethal lesions. HR takes place in the late S-G2 phase of the cell cycle and involves the generation of a single-stranded region of DNA, followed by strand invasion, formation of a Holliday junction, DNA synthesis using the intact strand as a template, branch migration and resolution. It is investigated that RecA/Rad51 family proteins play a central role. The breast cancer susceptibility protein Brca2 and the RecQ helicase BLM (Bloom syndrome mutated) are tumor suppressors that maintain genome integrity, at least in part, through HR.

## Genes
recJ_[H] (TVNIR_2722): Single-stranded-DNA-specific exonuclease RecJ [K07462; EC 3.1.-.-]
TVNIR_2102: Putative single stranded DNA-binding protein of prophage [K03111]
ssb_[H] (TVNIR_2545): Single-stranded DNA-binding protein [K03111]
recF_[H] (TVNIR_3813): DNA recombination and repair protein RecF [K03629]
recO_[H] (TVNIR_0830): DNA recombination and repair protein RecO [K03584]
recR_[H] (TVNIR_0811): Recombination protein RecR [K06187]
recA_[H] (TVNIR_1453): RecA protein [K03553]
TVNIR_3740: DNA polymerase I [K02335; EC 2.7.7.7]
ruvA_[H] (TVNIR_3375): Holliday junction DNA helicase RuvA [K03550]
ruvB_[H] (TVNIR_3374): Holliday junction DNA helicase RuvB [K03551; EC 5.6.2.4]
ruvC_[H] (TVNIR_3376): Crossover junction endodeoxyribonuclease RuvC [K01159; EC 3.1.21.10]
TVNIR_1854: ATP-dependent DNA helicase [K03655; EC 5.6.2.4]
TVNIR_1856: ATP-dependent DNA helicase-like protein [K03655; EC 5.6.2.4]
recG_[H] (TVNIR_3702): ATP-dependent DNA helicase RecG [K03655; EC 5.6.2.4]
recB_[H] (TVNIR_0137): Exodeoxyribonuclease V beta chain [K03582; EC 3.1.11.5]
recC_[H] (TVNIR_0136): Exodeoxyribonuclease V gamma chain [K03583; EC 3.1.11.5]
recD_[H] (TVNIR_0138): Exodeoxyribonuclease V alpha chain [K03581; EC 3.1.11.5]
dnaE_[H] (TVNIR_1893): DNA polymerase III alpha subunit [K02337; EC 2.7.7.7]
dnaN_[H] (TVNIR_3812): DNA polymerase III beta subunit [K02338; EC 2.7.7.7]
dnaX_[H] (TVNIR_0809): DNA polymerase III subunits gamma and tau [K02343; EC 2.7.7.7]
holA_[H] (TVNIR_2522): DNA polymerase III delta subunit [K02340; EC 2.7.7.7]
holB_[H] (TVNIR_1588): DNA polymerase III delta prime subunit [K02341; EC 2.7.7.7]
TVNIR_2723: DNA polymerase III epsilon subunit [K02342; EC 2.7.7.7]
TVNIR_3099: DNA polymerase III epsilon subunit [K02342; EC 2.7.7.7]
holC_[H] (TVNIR_3203): DNA polymerase III chi subunit [K02339; EC 2.7.7.7]
priA_[H] (TVNIR_3553): Helicase PriA essential for oriC/DnaA-independent DNA replication [K04066; EC 5.6.2.4]
